Dimethylallyl diphosphate biosynthesis in Bombycilla garrulus

Class: Isoprenoid biosynthesis. Proteins placed by automatic annotation (unreviewed entries).

Sub-pathway: dimethylallyl diphosphate from isopentenyl diphosphate
Step 1 of 1: isopentenyl-diphosphate Delta-isomerase (EC 5.3.3.2). Genes: Idi1 (BOMGAR_R12623, A0A7L1LVX2)
  isopentenyl diphosphate = dimethylallyl diphosphate [RHEA:23284]
